Translation factors in Granulibacter bethesdensis CGDNIH1

Genome GCF_000014285.2 (Alphaproteobacteria); 11 of 21 orthologous groups present.

- TufA, Translation elongation factor EF-Tu, a GTPase (COG0050): GBCGDNIH1_RS15180 (WP_011631260.1, 396 aa)
- Pth, Peptidyl-tRNA hydrolase (COG0193; EC 3.1.1.29): GBCGDNIH1_RS24085 (WP_043453195.1, 191 aa)
  an N-acyl-L-alpha-aminoacyl-tRNA + H2O = an N-acyl-L-amino acid + a tRNA + H(+)
- PrfA, Protein chain release factor RF1 (COG0216): GBCGDNIH1_RS15455 (WP_011631313.1, 352 aa)
- Efp, Translation elongation factor P (EF-P)/translation initiation factor 5A (eIF-5A) (COG0231): GBCGDNIH1_RS17930 (WP_011631792.1, 187 aa)
- Tsf, Translation elongation factor EF-Ts (COG0264): GBCGDNIH1_RS18915 (WP_011631985.1, 304 aa)
- InfC, Translation initiation factor IF-3 (COG0290): GBCGDNIH1_RS20580 (WP_011632315.1, 173 aa)
- InfA, Translation initiation factor IF-1 (COG0361): GBCGDNIH1_RS17655 (WP_011631737.1, 72 aa)
- FusA, Translation elongation factor EF-G, a GTPase (COG0480): GBCGDNIH1_RS19240 (WP_011632046.1, 693 aa)
- InfB, Translation initiation factor IF-2, a GTPase (COG0532): GBCGDNIH1_RS24490 (WP_011633092.1, 915 aa)
- PrfB, Protein chain release factor PrfB (COG1186): GBCGDNIH1_RS13785 (WP_096912883.1, 376 aa)
- PrfC, Peptide chain release factor RF-3 (COG4108): GBCGDNIH1_RS15075 (WP_011631237.1, 512 aa)
Not found in this genome: SUI1 (COG0023), SUI2 (COG1093), GCD2 (COG1184), eRF1 (COG1503), GCD7 (COG1601), TIF6 (COG1976), EFB1 (COG2092), SelB (COG3276), TEF1 (COG5256), GCD11 (COG5257)
